Glutathione biosynthesis in Halomonas chromatireducens

Class: Sulfur metabolism. Proteins placed by automatic annotation (unreviewed entries).

Sub-pathway: glutathione from L-cysteine and L-glutamate
Step 1 of 2: glutamate--cysteine ligase (EC 6.3.2.2). Genes: gshA (LOKO_00762, A0A109UL19)
  L-cysteine + L-glutamate + ATP = gamma-L-glutamyl-L-cysteine + ADP + phosphate + H(+) [RHEA:13285]
Step 2 of 2: glutathione synthase (EC 6.3.2.3). Genes: gshB (LOKO_01015, A0A0X8HCH3)
  gamma-L-glutamyl-L-cysteine + glycine + ATP = glutathione + ADP + phosphate + H(+) [RHEA:13557]
